# Caprolactam degradation - Psychrobacter cibarius
KEGG pathway pcia00930
Organism: Psychrobacter cibarius (Prokaryotes > Bacteria > other Gammaproteobacteria > Psychrobacter)
Derived from the reference map by orthology, which does not show that the pathway is active here.
Class: Metabolism > Xenobiotics biodegradation and metabolism

## Reactions
* 5-Carboxy-2-pentenoyl-CoA => (3S)-3-Hydroxyadipyl-CoA. 5-Carboxy-2-pentenoyl-CoA + H2O <=> (3S)-3-Hydroxyadipyl-CoA (R06942, EC 4.2.1.17). Catalysed by 3-hydroxyacyl-CoA dehydrogenase / enoyl-CoA hydratase / 3-hydroxybutyryl-CoA epimerase: Q6344_08570; 3-hydroxyacyl-CoA dehydrogenase / enoyl-CoA hydratase / 3-hydroxybutyryl-CoA epimerase / enoyl-CoA isomerase: fadB (Q6344_13045).
* (3S)-3-Hydroxyadipyl-CoA => 3-Oxoadipyl-CoA. (3S)-3-Hydroxyadipyl-CoA + NAD+ <=> 3-Oxoadipyl-CoA + NADH + H+ (R06941, EC 1.1.1.35). Catalysed by 3-hydroxyacyl-CoA dehydrogenase / enoyl-CoA hydratase / 3-hydroxybutyryl-CoA epimerase: Q6344_08570; 3-hydroxyacyl-CoA dehydrogenase / enoyl-CoA hydratase / 3-hydroxybutyryl-CoA epimerase / enoyl-CoA isomerase: fadB.
